Lysine degradation in Streptomyces hygroscopicus subsp. jinggangensis (strain 5008)
Subsystem of Path2Models BMID000000142356, a genome-scale metabolic model of Streptomyces hygroscopicus subsp. jinggangensis (strain 5008). It holds 8 reactions and 18 genes.
The model assigns no subsystems; reactions are grouped by the KEGG pathway of their KEGG reaction, so a group may be only a fragment of its pathway. Arrows are two-way because the pipeline did not curate directions.

- H(+) + NADH(2-) + acetoacetyl-CoA(4-) ⇌ (S)-3-hydroxybutanoyl-CoA(4-) + NAD(+) in the intracellular. (S)-3-Hydroxybutanoyl-CoA:NAD+ oxidoreductase (EC 1.1.1.157, 1.1.1.211, 1.1.1.35), encoded by SHJG_7626 or SHJG_3027 or SHJG_5240 or SHJG_6463 or SHJG_7436. KEGG R01975.
- H2O + crotonoyl-CoA(4-) ⇌ (S)-3-hydroxybutanoyl-CoA(4-) in the intracellular. (S)-3-Hydroxybutanoyl-CoA hydro-lyase (EC 4.2.1.-, 4.2.1.116, 4.2.1.17, 4.2.1.55), encoded by SHJG_4758 or SHJG_7626 or SHJG_7767. KEGG R03026.
- H(+) + NADH(2-) + crotonoyl-CoA(4-) ⇌ butanoyl-CoA + NAD(+) in the intracellular. Butanoyl-CoA:(acceptor) 2,3-oxidoreductase (EC 1.3.1.44, 1.3.8.1, 1.3.99.2), encoded by SHJG_1655. KEGG R01171.
- CoA + acetoacetyl-CoA(4-) ⇌ 2 acetyl-CoA(4-) in the intracellular. Acetyl-CoA:acetyl-CoA C-acetyltransferase (EC 2.3.1.16, 2.3.1.9), encoded by SHJG_3498 or SHJG_3829 or SHJG_4552 or SHJG_6479 or SHJG_7625. KEGG R00238.
- 2 H(+) + 2-oxoadipate(2-) + Enzyme N6-(lipoyl)lysine ⇌ CO(2) + [Dihydrolipoyllysine-residue succinyltransferase] S-glutaryldihydrolipoyllysine in the intracellular. 2-Oxoadipate:lipoamde 2-oxidoreductase(decarboxylating and acceptor-succinylating) (EC 1.2.4.2), encoded by SHJG_6389. KEGG R01940.
- dihydrolipoylprotein + glutaryl-CoA(5-) ⇌ CoA + [Dihydrolipoyllysine-residue succinyltransferase] S-glutaryldihydrolipoyllysine in the intracellular. Glutaryl-CoA:dihydrolipoamide S-succinyltransferase (EC 2.3.1.61), encoded by SHJG_3660. KEGG R02571.
- CO(2) + crotonoyl-CoA(4-) + a reduced electron-transfer flavoprotein ⇌ Electron-transferring flavoprotein + glutaryl-CoA(5-) in the intracellular. Glutaryl-CoA:(acceptor) 2,3-oxidoreductase (decarboxylating) (EC 1.3.8.6, 1.3.99.7), encoded by SHJG_3198. KEGG R02488.
- H2O + N(6)-hydroxy-L-lysine zwitterion + NADP(+) ⇌ dioxygen + NADPH + L-lysinium(1+) in the intracellular. L-lysine,NADPH:oxygen oxidoreductase (6-hydroxylating) (EC 1.14.13.59), encoded by SHJG_3490 or SHJG_4285. KEGG R00448.